Pathway: type II interferon signaling pathway
Species: Ictidomys tridecemlineatus
Database: Rat Genome Database Pathway Ontology annotations
Description: Type II interferon, of which there is only one in humans, binds to distinct receptors that activate the Jak-Stat signaling pathway. It is known as interferon gamma signaling.
Identifier: PW:0000896
Parent terms: is a interferon mediated signaling pathway
Evidence codes: ISO sequence orthology

Genes annotated directly: ISO from PID (42):
Akt1, Calm1, Calm2, Calm3, Camk2a, Camk2b, Camk2d, Camk2g, Casp1, Cbl, Cebpb, Crebbp, Crkl, Dapk1, Ep300, Ifng, Ifngr1, Il1b, Irf1, Irf9, Jak1, Jak2, Map2k1, Map3k1, Map3k11,
Mapk1, Mapk3, Mtor, Pias1, Pias4, Pik3ca, Pik3r1, Prkcd, Ptges2, Ptpn11, Rap1a, Rap1b, Rapgef1, Smad7, Socs1, Stat1, Stat3
